L-kynurenine degradation in Laetiporus sulphureus 93-53

Class: Amino-acid degradation. Proteins placed by automatic annotation (unreviewed entries).

Sub-pathway: L-alanine and anthranilate from L-kynurenine
Step 1 of 1: kynureninase (EC 3.7.1.3). Genes: BNA5 (LAESUDRAFT_642426, A0A165H4P7)
  3-hydroxy-L-kynurenine + H2O = 3-hydroxyanthranilate + L-alanine + H(+) [RHEA:25143]
  L-kynurenine + H2O = anthranilate + L-alanine + H(+) [RHEA:16813]
